Pathway: D-Amino acid metabolism - Acidihalobacter ferrooxydans
KEGG pathway afy00470
Organism: Acidihalobacter ferrooxydans (Prokaryotes > Bacteria > other Gammaproteobacteria > Acidihalobacter)
Derived from the reference map by orthology, which does not show that the pathway is active here.
Class: Metabolism > Metabolism of other amino acids

Reactions
* D-Ornithine <=> 5-Amino-2-oxopentanoic acid. D-Ornithine + 2-Oxo acid <=> 5-Amino-2-oxopentanoic acid + D-Amino acid (R02459, EC 2.6.1.21). Catalysed by D-alanine transaminase: BW247_14265.
* D-Arginine <=> 5-Guanidino-2-oxopentanoate. D-Arginine + 2-Oxo acid <=> 5-Guanidino-2-oxopentanoate + D-Amino acid (R02924, EC 2.6.1.21). Catalysed by D-alanine transaminase: BW247_14265.
* L-Arginine <=> D-Arginine (R00567, EC 5.1.1.10). Catalysed by amino-acid racemase: BW247_00290.
* L-Alanine <=> D-Alanine (R00401, EC 5.1.1.1). Catalysed by alanine racemase: BW247_06390.
* D-Alanine <=> Pyruvate. D-Alanine + 2-Oxoglutarate <=> Pyruvate + D-Glutamate (R01148, EC 2.6.1.21). Catalysed by D-alanine transaminase: BW247_14265.
* D-Alanine => D-Alanyl-D-alanine. ATP + 2 D-Alanine <=> ADP + Orthophosphate + D-Alanyl-D-alanine (R01150, EC 6.3.2.4). Catalysed by D-alanine-D-alanine ligase: BW247_02735.
* D-Alanine <=> Pyruvate. D-Amino acid + Pyruvate <=> 2-Oxo acid + D-Alanine (R01344, EC 2.6.1.21). Catalysed by D-alanine transaminase: BW247_14265.
* L-Glutamine <=> D-Glutamine (R00579, EC 5.1.1.10). Catalysed by amino-acid racemase: BW247_00290.
* D-Glutamate => UDP-N-acetylmuramoyl-L-alanyl-D-glutamate. ATP + UDP-N-acetylmuramoyl-L-alanine + D-Glutamate <=> ADP + Orthophosphate + UDP-N-acetylmuramoyl-L-alanyl-D-glutamate (R02783, EC 6.3.2.9). Catalysed by UDP-N-acetylmuramoylalanine--D-glutamate ligase: BW247_02710.
* L-Glutamate <=> D-Glutamate (R00260, EC 5.1.1.3). Catalysed by glutamate racemase: BW247_13880.
* L-Serine <=> D-Serine (R00589, EC 5.1.1.10). Catalysed by amino-acid racemase: BW247_00290.
* L-Ornithine <=> D-Ornithine (R00672, EC 5.1.1.10). Catalysed by amino-acid racemase: BW247_00290.
* D-Phenylalanine => Phenylpyruvate. D-Phenylalanine + H2O + Quinone <=> Phenylpyruvate + Ammonia + Hydroquinone (R01374, EC 1.4.5.1). Catalysed by D-amino-acid dehydrogenase: BW247_11690.
* D-Phenylalanine <=> Phenylpyruvate. D-Phenylalanine + 2-Oxoglutarate <=> Phenylpyruvate + D-Glutamate (R01582, EC 2.6.1.21). Catalysed by D-alanine transaminase: BW247_14265.
* L-Cysteine <=> D-Cysteine (R00903, EC 5.1.1.10). Catalysed by amino-acid racemase: BW247_00290.
* LL-2,6-Diaminoheptanedioate <=> meso-2,6-Diaminoheptanedioate (R02735, EC 5.1.1.7). Catalysed by diaminopimelate epimerase: BW247_01470.
* meso-2,6-Diaminoheptanedioate => L-Lysine. meso-2,6-Diaminoheptanedioate <=> L-Lysine + CO2 (R00451, EC 4.1.1.20). Catalysed by diaminopimelate decarboxylase: BW247_01460.
* L-Lysine <=> D-Lysine (R00460, EC 5.1.1.10). Catalysed by amino-acid racemase: BW247_00290.
* D-Lysine => 6-Amino-2-oxohexanoate. D-Lysine + 2-Oxo acid <=> 6-Amino-2-oxohexanoate + D-Amino acid (R02851, EC 2.6.1.21). Catalysed by D-alanine transaminase: BW247_14265.
